Type V secretion system in Telmatocola sphagniphila SP2T

Genome GCF_018398935.1 (Planctomycetota); 3 of 4 orthologous groups present.

- FhaC, Two-partner (type Vb) secretion system  protein, HlyB/FhaC/ShlB/HecB family (COG2831): KIH39_RS19945 (WP_213494981.1, 1005 aa)
- TamB, Autotransporter translocation and assembly protein TamB (COG2911): KIH39_RS18525 (WP_213494715.1, 1343 aa)
- Hia, Type Vc autotransporter adhesin, Ata/Hia family (COG5295): KIH39_RS13560 (WP_213493779.1, 2696 aa)
Not found in this genome: EstA (COG5571)
